A KEGG organism pathway
Organism: Alicyclobacillus fastidiosus (Prokaryotes > Bacteria > Bacilli > Alicyclobacillus)
Derived from the reference map by orthology, which does not show that the pathway is active here.

## Reactions
1D-myo-Inositol 3-phosphate => myo-Inositol. 1D-myo-Inositol 3-phosphate + H2O <=> myo-Inositol + Orthophosphate (R01187, EC 3.1.3.25). Catalysed by myo-inositol-1(or 4)-monophosphatase: NZD89_22280.
1-Phosphatidyl-D-myo-inositol => Inositol 1-phosphate. 1-Phosphatidyl-D-myo-inositol + H2O <=> Inositol 1-phosphate + 1,2-Diacyl-sn-glycerol (R03332, EC 3.1.4.3). Catalysed by phospholipase C: NZD89_22675.
Inositol 1-phosphate => myo-Inositol. Inositol 1-phosphate + H2O <=> myo-Inositol + Orthophosphate (R01185, EC 3.1.3.25). Catalysed by myo-inositol-1(or 4)-monophosphatase: NZD89_22280.
myo-Inositol <=> 2,4,6/3,5-Pentahydroxycyclohexanone. myo-Inositol + NAD+ <=> 2,4,6/3,5-Pentahydroxycyclohexanone + NADH + H+ (R01183, EC 1.1.1.18). Catalysed by myo-inositol 2-dehydrogenase / D-chiro-inositol 1-dehydrogenase: NZD89_14300, NZD89_15105.
2,4,6/3,5-Pentahydroxycyclohexanone <=> 3D-3,5/4-Trihydroxycyclohexane-1,2-dione. 2,4,6/3,5-Pentahydroxycyclohexanone <=> 3D-3,5/4-Trihydroxycyclohexane-1,2-dione + H2O (R02782, EC 4.2.1.44). Catalysed by inosose dehydratase: iolE (NZD89_14295), iolE (NZD89_15100).
3D-3,5/4-Trihydroxycyclohexane-1,2-dione => 5-Deoxy-D-glucuronate. 3D-3,5/4-Trihydroxycyclohexane-1,2-dione + H2O <=> 5-Deoxy-D-glucuronate (R08603, EC 3.7.1.22). Catalysed by 3D-(3,5/4)-trihydroxycyclohexane-1,2-dione acylhydrolase (decyclizing): iolD (NZD89_14290), iolD (NZD89_15095).
5-Deoxy-D-glucuronate <=> 2-Deoxy-5-keto-D-gluconic acid (R08503, EC 5.3.1.30). Catalysed by 5-deoxy-glucuronate isomerase: iolB (NZD89_14280), iolB (NZD89_15085).
2-Deoxy-5-keto-D-gluconic acid => 2-Deoxy-5-keto-D-gluconic acid 6-phosphate. 2-Deoxy-5-keto-D-gluconic acid + ATP <=> 2-Deoxy-5-keto-D-gluconic acid 6-phosphate + ADP (R05661, EC 2.7.1.92). Catalysed by 5-dehydro-2-deoxygluconokinase: iolC (NZD89_14285), iolC (NZD89_15090).
2-Deoxy-5-keto-D-gluconic acid 6-phosphate => Glycerone phosphate + 3-Oxopropanoate. 2-Deoxy-5-keto-D-gluconic acid 6-phosphate <=> 3-Oxopropanoate + Glycerone phosphate (R05378, EC 4.1.2.29). Catalysed by 6-phospho-5-dehydro-2-deoxy-D-gluconate aldolase: fba (NZD89_14315), fba (NZD89_15110).
3-Oxopropanoate => Acetyl-CoA. 3-Oxopropanoate + CoA + NAD+ <=> Acetyl-CoA + CO2 + NADH + H+ (R00705, EC 1.2.1.18, 1.2.1.27). Catalysed by malonate-semialdehyde dehydrogenase (acetylating) / methylmalonate-semialdehyde dehydrogenase: NZD89_14275, NZD89_15080.
3-Oxopropanoate => Acetyl-CoA. 3-Oxopropanoate + CoA + NADP+ <=> Acetyl-CoA + CO2 + NADPH + H+ (R00706, EC 1.2.1.18). Catalysed by malonate-semialdehyde dehydrogenase (acetylating) / methylmalonate-semialdehyde dehydrogenase: NZD89_14275, NZD89_15080.
Glycerone phosphate => D-Glyceraldehyde 3-phosphate. D-Glyceraldehyde 3-phosphate <=> Glycerone phosphate (R01015, EC 5.3.1.1). Catalysed by triosephosphate isomerase (TIM): tpiA (NZD89_25010).
myo-Inositol 4-phosphate => myo-Inositol. myo-Inositol 4-phosphate + H2O <=> myo-Inositol + Orthophosphate (R01186, EC 3.1.3.25). Catalysed by myo-inositol-1(or 4)-monophosphatase: NZD89_22280.
1D-chiro-Inositol <=> 1-Keto-D-chiro-inositol. 1D-chiro-Inositol + NAD+ <=> 1-Keto-D-chiro-inositol + NADH + H+ (R09951, EC 1.1.1.369). Catalysed by myo-inositol 2-dehydrogenase / D-chiro-inositol 1-dehydrogenase: NZD89_14300, NZD89_15105.
1-Keto-D-chiro-inositol <=> 2,4,6/3,5-Pentahydroxycyclohexanone (R09952, EC 5.3.99.11). Catalysed by 2-keto-myo-inositol isomerase: iolI (NZD89_14310).

This pathway is Inositol phosphate metabolism - Alicyclobacillus fastidiosus.
KEGG pathway afas00562
Class: Metabolism > Carbohydrate metabolism
